Organism: Burkholderia pseudomallei 1026b. Proteins placed by automatic annotation (unreviewed entries).

Sub-pathway: 5-phospho-alpha-D-ribose 1-diphosphate from D-ribose 5-phosphate (route I)
Step 1 of 1: ribose-phosphate diphosphokinase (EC 2.7.6.1). Genes: prs (BP1026B_I2975, A0A0H3HRM4)
  D-ribose 5-phosphate + ATP = 5-phospho-alpha-D-ribose 1-diphosphate + AMP + H(+) [RHEA:15609]

Sub-pathway: 5-phospho-alpha-D-ribose 1-diphosphate from D-ribose 5-phosphate (route II)
Step 3 of 3: ribose 1,5-bisphosphate phosphokinase (EC 2.7.4.23). Genes: phnN (BP1026B_I0451, A0A0H3HM02)
  alpha-D-ribose 1,5-bisphosphate + ATP = 5-phospho-alpha-D-ribose 1-diphosphate + ADP [RHEA:20109]

Pathway: 5-phospho-alpha-D-ribose 1-diphosphate biosynthesis (metabolic intermediate biosynthesis) in Burkholderia pseudomallei 1026b.
